One subsystem of 2754045.3 (emmamglass/ProbioticsAndWomensHealth), a genome-scale metabolic model of Aeromicrobium phoceense: 30 reactions and 16 genes.
The model file names no subsystems; reactions are grouped by the subsystem or pathway that their identifiers have in BiGG, VMH, KEGG or MetaCyc, so a group may be only a fragment of its pathway.
The model names genes by KEGG entries, such as pspu:NA29_07750. These are probably homologs, not this organism's own genes.

reaction | equation | compartment | EC | gene rule | PMID
glutathione-S-transferase | GSH + 2,3-Epoxyaflatoxin B1 <=> Aflatoxin B1exo-8,9-epoxide-GSH | cytosol | 2.5.1.18 | pspu:NA29_07750 or bbt:BBta_6889 or cgc:Cyagr_0204 | -
1,1-Dichloroethylene-Epoxide:Glutathione S-(Chloroepoxyethyl)Transferase [2-(S-Glutathionyl)Acetyl-Chloride-Forming] | 2,2-Dichlorooxirane + GSH <=> 2-(S-Glutathionyl)acetyl chloride + Cl- + H+ | cytosol | 2.5.1.18 | pspu:NA29_07750 or bbt:BBta_6889 or cgc:Cyagr_0204 | -
Trichloroethene:Glutathione S-(1,2-Dichlorovinyl)Transferase | TCE + GSH <=> DCVG + H+ + Cl- | cytosol | 2.5.1.18 | pspu:NA29_07750 or bbt:BBta_6889 or cgc:Cyagr_0204 | -
2-(S-Glutathionyl)Acetyl-Chloride:Glutathione 2-(S-Glutathionyl)Acetyltransferase | GSH + 2-(S-Glutathionyl)acetyl chloride <=> 2-(S-Glutathionyl)acetyl glutathione + H+ + Cl- | cytosol | 2.5.1.18 | pspu:NA29_07750 or bbt:BBta_6889 or cgc:Cyagr_0204 | -
Chloroacetyl-Chloride:Glutathione S-Chloroacetyltransferase | Chloroacetyl chloride + GSH <=> S-(2-Chloroacetyl)glutathione + H+ + Cl- | cytosol | 2.5.1.18 | pspu:NA29_07750 or bbt:BBta_6889 or cgc:Cyagr_0204 | -
1-Nitro-5-Hydroxy-6-Glutathionyl-5,6-Dihydronaphthalene Glutathione-Lyase (Epoxide-Forming) | 1-Nitronaphthalene-5,6-oxide + GSH <=> 1-Nitro-5-hydroxy-6-glutathionyl-5,6-dihydronaphthalene | cytosol | 2.5.1.18 | pspu:NA29_07750 or bbt:BBta_6889 or cgc:Cyagr_0204 | -
1-Nitro-7-Hydroxy-8-Glutathionyl-7,8-Dihydronaphthalene Glutathione-Lyase (Epoxide-Forming) | 1-Nitronaphthalene-7,8-oxide + GSH <=> 1-Nitro-7-hydroxy-8-glutathionyl-7,8-dihydronaphthalene | cytosol | 2.5.1.18 | pspu:NA29_07750 or bbt:BBta_6889 or cgc:Cyagr_0204 | -
2,3-Dihydro-2-S-Glutathionyl-3-Hydroxy Bromobenzene Glutathione-Lyase (Epoxide-Forming) | Bromobenzene-2,3-oxide + GSH <=> 2,3-Dihydro-2-S-glutathionyl-3-hydroxy bromobenzene | cytosol | 2.5.1.18 | pspu:NA29_07750 or bbt:BBta_6889 or cgc:Cyagr_0204 | -
(1S)-Hydroxy-(2S)-Glutathionyl-1,2-Dihydronaphthalene Glutathione-Lyase (Epoxide-Forming) | (1S,2R)-Naphthalene epoxide + GSH <=> (1S)-Hydroxy-(2S)-glutathionyl-1,2-dihydronaphthalene | cytosol | 2.5.1.18 | pspu:NA29_07750 or bbt:BBta_6889 or cgc:Cyagr_0204 | -
S-(2,2-Dichloro-1-Hydroxy)Ethyl-Glutathione 2,2-Dichloroacetaldehyde-Lyase (Glutathione-Forming) | 2,2-Dichloroacetaldehyde + GSH <=> S-(2,2-Dichloro-1-hydroxy)ethyl glutathione | cytosol | 2.5.1.18 | pspu:NA29_07750 or bbt:BBta_6889 or cgc:Cyagr_0204 | -
4,5-Dihydro-4-Hydroxy-5-S-Glutathionyl-Benzo[A]Pyrene Glutathione-Lyase (Epoxide-Forming) | Benzo[a]pyrene-4,5-oxide + GSH <=> 4,5-Dihydro-4-hydroxy-5-S-glutathionyl-benzo[a]pyrene | cytosol | 2.5.1.18 | pspu:NA29_07750 or bbt:BBta_6889 or cgc:Cyagr_0204 | -
2-Bromoacetaldehyde:Glutathione S-(Formylmethyl)Transferase | 2-Bromoacetaldehyde + GSH <=> HBr + S-(Formylmethyl)glutathione + H+ | cytosol | 2.5.1.18 | pspu:NA29_07750 or bbt:BBta_6889 or cgc:Cyagr_0204 | -
1,2-Dibromoethane:Glutathione Ethylenetransferase | 1,2-Dibromoethane + GSH <=> Glutathione episulfonium ion + H+ + 2 HBr | cytosol | 2.5.1.18 | pspu:NA29_07750 or bbt:BBta_6889 or cgc:Cyagr_0204 | -
(1R)-Glutathionyl-(2R)-Hydroxy-1,2-Dihydronaphthalene Glutathione-Lyase (Epoxide-Forming) | GSH + (1S,2R)-Naphthalene epoxide <=> (1R)-Glutathionyl-(2R)-hydroxy-1,2-dihydronaphthalene | cytosol | 2.5.1.18 | pspu:NA29_07750 or bbt:BBta_6889 or cgc:Cyagr_0204 | -
3,4-Dihydro-3-Hydroxy-4-S-Glutathionyl Bromobenzene Glutathione-Lyase (Epoxide-Forming) | Bromobenzene-3,4-oxide + GSH <=> 3,4-Dihydro-3-hydroxy-4-S-glutathionyl bromobenzene | cytosol | 2.5.1.18 | pspu:NA29_07750 or bbt:BBta_6889 or cgc:Cyagr_0204 | -
1-Nitro-5-Glutathionyl-6-Hydroxy-5,6-Dihydronaphthalene Glutathione-Lyase (Epoxide-Forming) | GSH + 1-Nitronaphthalene-5,6-oxide <=> 1-Nitro-5-glutathionyl-6-hydroxy-5,6-dihydronaphthalene | cytosol | 2.5.1.18 | pspu:NA29_07750 or bbt:BBta_6889 or cgc:Cyagr_0204 | -
(1R)-Hydroxy-(2R)-Glutathionyl-1,2-Dihydronaphthalene Glutathione-Lyase (Epoxide-Forming) | (1R,2S)-Naphthalene epoxide + GSH <=> (1R)-Hydroxy-(2R)-glutathionyl-1,2-dihydronaphthalene | cytosol | 2.5.1.18 | pspu:NA29_07750 or bbt:BBta_6889 or cgc:Cyagr_0204 | -
1-Nitro-7-Glutathionyl-8-Hydroxy-7,8-Dihydronaphthalene Glutathione-Lyase (Epoxide-Forming) | GSH + 1-Nitronaphthalene-7,8-oxide <=> 1-Nitro-7-glutathionyl-8-hydroxy-7,8-dihydronaphthalene | cytosol | 2.5.1.18 | pspu:NA29_07750 or bbt:BBta_6889 or cgc:Cyagr_0204 | -
Trichloroethanol:NAD+ oxidoreductase | Chloral hydrate + NADH + H+ <=> Trichloroethanol + H2O + NAD | cytosol | 1.1.1.1 | hpel:HZS54_15060 or ams:AMIS_31830 or bxe:Bxe_B2518 or paus:NCTC13651_01146 or rpa:RPA2018 or efd:EFD32_0104 or ica:Intca_0899 or msm:MSMEG_6616 or msm:MSMEG_0127 or btk:BT9727_0165 or efa:EF0111 | -
bromobenzene-3,4-oxide hydrolase | H2O + Bromobenzene-3,4-oxide <=> Bromobenzene-3,4-dihydrodiol | cytosol | 3.3.2.9 | fal:FRAAL1691 | -
(1R,2S)-naphthalene 1,2-oxide hydrolase | H2O + (1R,2S)-Naphthalene epoxide <=> trans-1,2-Dihydronaphthalene-1,2-diol | cytosol | 3.3.2.9 | fal:FRAAL1691 | -
epoxide hydrolase | H2O + 2,3-Epoxyaflatoxin B1 <=> Aflatoxin B1 diol | cytosol | 3.3.2.9 | fal:FRAAL1691 | -
microsomal epoxide hydrolase | 1a,11b-Dihydro-4,9-dimethylbenz[a]anthra[3,4-b]oxirene + H2O <=> trans-3,4-Dihydro-3,4-dihydroxy-7,12-dimethylbenz[a]anthracene | cytosol | 3.3.2.9 | fal:FRAAL1691 | -
(1S,2R)-naphthalene 1,2-oxide hydrolase | H2O + (1S,2R)-Naphthalene epoxide <=> 1,2-Dihydronaphthalene-1,2-diol | cytosol | 3.3.2.9 | fal:FRAAL1691 | -
1,2-Dihydronaphthalene-1,2-diol dehydrogenase | 1,2-Dihydronaphthalene-1,2-diol + NADP => 1,2-Naphthalenediol + NADPH + H+ | cytosol | 1.3.1.20 | ppy:PPE_00921 | -
benzo[a]pyrene-7,8-oxide hydrolase | Benzo[a]pyrene-7,8-oxide + H2O <=> Benzo[a]pyrene-cis-7,8-dihydrodiol | cytosol | 3.3.2.9 | fal:FRAAL1691 | -
7,8-dihydro-7-hydroxy-8-S-glutathionyl-benzo[a]pyrene hydrolase | Benzo[a]pyrene-cis-7,8-dihydrodiol + GSH <=> 7,8-Dihydro-7-hydroxy-8-S-glutathionyl-benzo[a]pyrene + H2O | cytosol | 2.5.1.18 | pspu:NA29_07750 or bbt:BBta_6889 or cgc:Cyagr_0204 | -
1-nitronaphthalene-5,6-oxide hydrolase | H2O + 1-Nitronaphthalene-5,6-oxide <=> 1,2-Dihydro-5-nitro-1,2-naphthalenediol | cytosol | 3.3.2.9 | fal:FRAAL1691 | -
microsomal epoxide hydrolase | 7,12-Dimethylbenz[a]anthracene 5,6-oxide + H2O <=> trans-5,6-Dihydro-5,6-dihydroxy-7,12-dimethylbenz[a]anthracene | cytosol | 3.3.2.9 | fal:FRAAL1691 | -
bromobenzene-2,3-oxide hydrolase | H2O + Bromobenzene-2,3-oxide <=> Bromobenzene-2,3-dihydrodiol | cytosol | 3.3.2.9 | fal:FRAAL1691 | -

Subsystem: Metabolism of xenobiotics by cytochrome P450